Organism: Amborella trichopoda
Source: MapMan bin assignment (PLAZA 5.0)

Genes assigned to this bin (5):
ATR0051G006 ATR0051G009 ATR0051G012 ATR0051G035 ATR0051G049

MapMan bin: Protein homeostasis > protein quality control > smallHsp holdase chaperone activities > class-C-II protein
Identifier: 19.1.8.2
Parent bin: Protein homeostasis > protein quality control > smallHsp holdase chaperone activities
